Glycolysis / Gluconeogenesis in Salinispora arenicola CNS 205
Subsystem of EMBL GEMs Salinispora arenicola CNS 205, a genome-scale metabolic model of Salinispora arenicola CNS 205. It holds 20 reactions and 24 genes.
The model file names no subsystems; reactions are grouped by the subsystem or pathway that their identifiers have in BiGG, VMH, KEGG or MetaCyc, so a group may be only a fragment of its pathway.

reaction | equation | compartment | EC | gene rule | PMID
Alcohol dehydrogenase (ethanol, NADP) | Ethanol + NADP+ ⇌ Acetaldehyde + H+ + NADPH | cytosol | 1.1.1.1, 1.1.1.184, 1.1.1.2 | WP_012182268.1 | -
Enolase | D-Glycerate 2-phosphate ⇌ H2O + Phosphoenolpyruvate | cytosol | 4.2.1.11 | WP_012181061.1 | -
Pyruvate kinase | ADP + H+ + Phosphoenolpyruvate → ATP + Pyruvate | cytosol | 2.7.1.40 | FB564_RS18415 [WP_012182822_1] or pyk [WP_012183479_1] | -
Phosphoenolpyruvate synthase | ATP + H2O + Pyruvate → AMP + 2 H+ + Phosphoenolpyruvate + Phosphate | cytosol | 2.7.9.2 | WP_012183132.1 or WP_012184542.1 | -
Glucose 6 phosphate isomerase | Beta D glucose 6 phosphate ⇌ D-Fructose 6-phosphate | cytosol | 5.3.1.9 | WP_012183414.1 | -
Phosphofructokinase | ATP + D-Fructose 6-phosphate → ADP + D-Fructose 1,6-bisphosphate + H+ | cytosol | 2.7.1.11 | WP_012184824.1 | -
Fructose-bisphosphate aldolase | D-Fructose 1,6-bisphosphate ⇌ Dihydroxyacetone phosphate + Glyceraldehyde 3-phosphate | cytosol | 4.1.2.13 | WP_012180383.1 | -
Triose-phosphate isomerase | Dihydroxyacetone phosphate ⇌ Glyceraldehyde 3-phosphate | cytosol | 5.3.1.1 | WP_012183419.1 | -
Glyceraldehyde-3-phosphate dehydrogenase | Glyceraldehyde 3-phosphate + NAD+ + Phosphate ⇌ 3-Phospho-D-glyceroyl phosphate + H+ + NADH | cytosol | 1.2.1.59 | WP_012183421.1 | -
Phosphoglycerate kinase | 3-Phospho-D-glycerate + ATP ⇌ 3-Phospho-D-glyceroyl phosphate + ADP | cytosol | 2.7.2.3 | WP_012183420.1 | -
Fructose-bisphosphatase | D-Fructose 1,6-bisphosphate + H2O → D-Fructose 6-phosphate + Phosphate | cytosol | 3.1.3.11 | WP_012180643.1 or glpX [WP_012181048_1] | -
Glucose-6-phosphate isomerase | D-Glucose 6-phosphate ⇌ D-Fructose 6-phosphate | cytosol | 5.3.1.9 | WP_012183414.1 | -
Glycine-cleavage complex | NAD+ + Dihydrolipolprotein → H+ + NADH + Lipoylprotein | cytosol | 1.8.1.4 | WP_012184646.1 or (WP_012184925.1 and WP_032704945.1) | -
PEPCK re | GTP + Oxaloacetate → CO2 + GDP + Phosphoenolpyruvate | cytosol | 4.1.1.32 | WP_012181036.1 | -
Phosphoglycerate mutase | D-Glycerate 2-phosphate ⇌ 3-Phospho-D-glycerate | cytosol | 5.4.2.12 | WP_012180605.1 or WP_012181901.1 or WP_032704990.1 | -
Glucose-6-phosphate phosphatase | D-Glucose 6-phosphate + H2O → D-Glucose + Phosphate | cytosol | 3.1.3.9 | FB564_RS06855 [WP_012185000_1] | -
Hexokinase (D-glucose:ATP) | ATP + D-Glucose → ADP + D-Glucose 6-phosphate + H+ | cytosol | 2.7.1.2 | FB564_RS14485 [WP_012183600_1] | -
Glycogen phosphorylase | Glycogen + Phosphate → D-Glucose 1-phosphate | cytosol | - | - | -
Glucose-1-phosphate adenylyltransferase | ATP + D-Glucose 1-phosphate + H+ → ADPglucose + Diphosphate | cytosol | 2.7.7.27 | FB564_RS02920 [WP_012180922_1] | -
Glycogen synthase (ADPGlc) | ADPglucose → ADP + Glycogen + H+ | cytosol | 2.4.1.21 | - | -

Genes: WP_012182268.1, WP_012181061.1, WP_012180383.1, WP_012180643.1, glpX, WP_012183414.1, FB564_RS06855, WP_012183421.1, WP_012184646.1, WP_012184925.1, WP_032704945.1, FB564_RS02920, FB564_RS14485, WP_012181036.1, WP_012184824.1, WP_012183420.1, WP_012180605.1, WP_012181901.1, WP_032704990.1, WP_012183132.1, WP_012184542.1, FB564_RS18415, pyk, WP_012183419.1